Lipoprotein biosynthesis (diacylglyceryl transfer) in Serratia odorifera DSM 4582

Class: Protein modification. Proteins placed by automatic annotation (unreviewed entries).

Member: phosphatidylglycerol--prolipoprotein diacylglyceryl transferase (EC 2.5.1.145). Genes: lgt (HMPREF0758_2297, D4E297)
  L-cysteinyl-[prolipoprotein] + a 1,2-diacyl-sn-glycero-3-phospho-(1'-sn-glycerol) = an S-1,2-diacyl-sn-glyceryl-L-cysteinyl-[prolipoprotein] + sn-glycerol 1-phosphate + H(+) [RHEA:56712]
